XMP biosynthesis via de novo pathway in Thermococcus kodakarensis KOD1

Class: Purine metabolism. Proteins placed by automatic annotation (unreviewed entries).

Sub-pathway: XMP from IMP
Step 1 of 1: IMP dehydrogenase (EC 1.1.1.205). Genes: guaB (TK0194, Q5JFM0)
  IMP + NAD(+) + H2O = XMP + NADH + H(+) [RHEA:11708]
